L-valine biosynthesis in Candidatus Kryptobacter tengchongensis

Class: Amino-acid biosynthesis. Proteins placed by automatic annotation (unreviewed entries).

Sub-pathway: L-valine from pyruvate
Step 1 of 4: acetolactate synthase (EC 2.2.1.6). Genes: JGI24_01221 (A0A656D1Q0), JGI24_01222 (A0A656D8H1)
  2 pyruvate + H(+) = (2S)-2-acetolactate + CO2 [RHEA:25249]
Step 4 of 4: branched-chain-amino-acid transaminase (EC 2.6.1.42). Genes: ilvE (JGI24_00346, A0A656D4L5)
  L-valine + 2-oxoglutarate = 3-methyl-2-oxobutanoate + L-glutamate [RHEA:24813]
  L-leucine + 2-oxoglutarate = 4-methyl-2-oxopentanoate + L-glutamate [RHEA:18321]
  L-isoleucine + 2-oxoglutarate = (S)-3-methyl-2-oxopentanoate + L-glutamate [RHEA:24801]
